# Chromobacterium haemolyticum UGAL515B_03

Carbohydrate-active enzymes of this genome, by CAZy family (locus or protein name [GenBank protein]).
Taxonomy ID: 394935
Lineage: cellular organisms; Bacteria; Pseudomonadati; Pseudomonadota; Betaproteobacteria; Neisseriales; Chromobacteriaceae; Chromobacterium
Glycoside Hydrolases (GH) in 30 proteins; GlycosylTransferases (GT) in 39 proteins; Carbohydrate Esterases (CE) in 5 proteins; Auxiliary Activitys (AA) in 1 proteins; Carbohydrate-Binding Modules (CBM) in 11 proteins

GH1 (1): OK026_03755 [WON84640.1]
GH3 (4): OK026_13605 (fragment) [WON82188.1]; OK026_18130 [WON83045.1]; OK026_00650 (NagZ) [WON84055.1]; OK026_13600 (fragment) [WON82187.1]
GH9 (1): OK026_04265 [WON84736.1]
GH13 (1): OK026_08355 (TreC) [WON85486.1]
GH15+CBM20 (1): OK026_12485 [WON81976.1]
GH16 (1): OK026_21560 [WON83680.1]
GH18 (2): OK026_11095 [WON86091.1]; OK026_06250 (fragment) [WON86065.1]
GH20 (2): OK026_06535 (fragment) [WON85155.1]; OK026_06530 (fragment) [WON85154.1]
GH23 (3): OK026_15690 (IagB) [WON86113.1]; OK026_04715 [WON86057.1]; OK026_15020 [WON82461.1]
GH23+CBM50+CBM50+CBM50 (1): OK026_18960 [WON83193.1]
GH24 (1): OK026_12435 [WON81966.1]
GH27+CBM13 (1): OK026_02775 [WON84462.1]
GH39 (1): OK026_12300 [WON81940.1]
GH73 (2): OK026_20900 [WON83557.1]; OK026_04195 (FlgJ) [WON84722.1]
GH84 (1): OK026_05915 [WON85040.1]
GH102 (1): OK026_17510 [WON82927.1]
GH103 (1): OK026_06695 (MltB) [WON85186.1]
GHnc (2): OK026_11735 [WON81840.1]; OK026_09360 (MltG) [WON85677.1]
GT1 (2): OK026_00770 (fragment) [WON84078.1]; OK026_02155 [WON84343.1]
GT2 (10): OK026_07025 (PgaC) [WON85250.1]; OK026_08850 [WON85580.1]; OK026_03965 [WON84679.1]; OK026_16945 (fragment) [WON82824.1]; OK026_16935 [WON82822.1]; OK026_01880 [WON84290.1]; OK026_15965 [WON82637.1]; OK026_13470 [WON82161.1]; OK026_12320 [WON81944.1]; OK026_17910 [WON83002.1]
GT4 (10): OK026_10305 [WON85849.1]; OK026_10310 [WON85850.1]; OK026_10300 [WON85848.1]; OK026_12295 [WON81939.1]; OK026_16545 [WON82749.1]; OK026_16965 [WON82828.1]; OK026_16285 [WON82699.1]; OK026_12290 [WON81938.1]; OK026_16270 [WON82696.1]; OK026_12305 [WON81941.1]
GT9 (3): OK026_13465 (WaaC) [WON82160.1]; OK026_16265 (RfaQ) [WON82695.1]; OK026_00295 (WaaF) [WON83988.1]
GT19 (1): OK026_05295 (LpxB) [WON84926.1]
GT28 (1): OK026_11520 (MurG) [WON81799.1]
GT30 (1): OK026_13460 (WaaA) [WON82159.1]
GT32 (1): OK026_09580 [WON85720.1]
GT51 (3): OK026_16335 [WON82709.1]; OK026_19760 (MtgA) [WON83345.1]; OK026_02950 (PbpC) [WON84492.1]
GT83 (1): OK026_15980 [WON82640.1]
GT104 (1): OK026_05415 (EarP) [WON84950.1]
GT119 (2): OK026_11610 (RodA) [WON81815.1]; OK026_11525 (FtsW) [WON81800.1]
GTnc (3): OK026_16975 (fragment) [WON82830.1]; OK026_16950 [WON82825.1]; OK026_17870 (PseG) [WON82994.1]
CE4 (1): OK026_11920 (PuuE) [WON81872.1]
CE4+GH153 (1): OK026_07030 (PgaB) [WON85251.1]
CE9 (2): OK026_02770 (NagA) [WON84461.1]; OK026_14950 (NagA) [WON82449.1]
CE11 (1): OK026_11490 (LpxC) [WON86092.1]
AA10+CBM12 (1): OK026_14940 [WON82447.1]
CBM5+GH19 (1): OK026_06340 [WON85118.1]
CBM12+GH18 (1): OK026_04130 [WON84709.1]
CBM13 (2): OK026_02965 (fragment) [WON84495.1]; OK026_02960 (fragment) [WON84494.1]
CBM50 (3): OK026_11255 [WON86015.1]; OK026_09140 [WON85636.1]; OK026_20015 [WON83393.1]